# Lipid metabolism > fatty acid biosynthesis > mitochondrial fatty acid synthase (mtFAS) system > acyl carrier protein (mtACP)

Organism: Marchantia polymorpha
Source: MapMan bin assignment (PLAZA 5.0)

Genes assigned to this bin (2):
- Mapoly0004s0024
- Mapoly0022s0108

Identifier: 5.1.5.1
Parent bin: Lipid metabolism > fatty acid biosynthesis > mitochondrial fatty acid synthase (mtFAS) system
